Organism: Bacillus cytotoxicus NVH 391-98. Proteins placed by automatic annotation (unreviewed entries).

Sub-pathway: (S)-lactate from pyruvate
Step 1 of 1: L-lactate dehydrogenase (EC 1.1.1.27). Genes: ldh (Bcer98_1484, A7GNU2), ldh (Bcer98_3505, A7GUA2), ldh (Bcer98_3591, A7GUI4)
  (S)-lactate + NAD(+) = pyruvate + NADH + H(+) [RHEA:23444]

Pathway: pyruvate fermentation to lactate (fermentation) in Bacillus cytotoxicus NVH 391-98.
